UDP-N-acetyl-alpha-D-glucosamine biosynthesis in Methylobacterium tarhaniae

Class: Nucleotide-sugar biosynthesis. Proteins placed by automatic annotation (unreviewed entries).

Sub-pathway: UDP-N-acetyl-alpha-D-glucosamine from N-acetyl-alpha-D-glucosamine 1-phosphate
Step 1 of 1: UDP-N-acetylglucosamine diphosphorylase (EC 2.7.7.23); glucosamine-1-phosphate N-acetyltransferase (EC 2.3.1.157). Genes: glmU (VQ03_01790, A0A0J6VZH6)
  N-acetyl-alpha-D-glucosamine 1-phosphate + UTP + H(+) = UDP-N-acetyl-alpha-D-glucosamine + diphosphate [RHEA:13509]
  alpha-D-glucosamine 1-phosphate + acetyl-CoA = N-acetyl-alpha-D-glucosamine 1-phosphate + CoA + H(+) [RHEA:13725]
